A KEGG organism pathway
Organism: Cytobacillus spongiae (Prokaryotes > Bacteria > Bacilli > Cytobacillus)
The steps and any description are KEGG's general ones. This genome's genes are matched to them by orthology.

[Reaction sequence 1]
1. L-Valine <=> 3-Methyl-2-oxobutanoic acid. L-Valine + 2-Oxoglutarate <=> 3-Methyl-2-oxobutanoic acid + L-Glutamate (R01214, EC 2.6.1.42). Catalysed by branched-chain amino acid aminotransferase: ilvE (LS684_15690).
2. 3-Methyl-2-oxobutanoic acid => 2-Dehydropantoate. 5,10-Methylenetetrahydrofolate + 3-Methyl-2-oxobutanoic acid + H2O <=> Tetrahydrofolate + 2-Dehydropantoate (R01226, EC 2.1.2.11). Catalysed by 3-methyl-2-oxobutanoate hydroxymethyltransferase: panB (LS684_13180).
3. 2-Dehydropantoate <=> (R)-Pantoate. (R)-Pantoate + NADP+ <=> 2-Dehydropantoate + NADPH + H+ (R02472, EC 1.1.1.169). Catalysed by 2-dehydropantoate 2-reductase: LS684_07675.
4. New starting compound: L-Aspartate => beta-Alanine. L-Aspartate <=> beta-Alanine + CO2 (R00489, EC 4.1.1.11). Catalysed by aspartate 1-decarboxylase: panD (LS684_13170).
5. (R)-Pantoate + beta-Alanine => Pantothenate. ATP + (R)-Pantoate + beta-Alanine <=> AMP + Diphosphate + Pantothenate (R02473, EC 6.3.2.1). Catalysed by pantoate--beta-alanine ligase: panC (LS684_13175).

[Reaction sequence 2]
1. Pantothenate => D-4'-Phosphopantothenate. ATP + Pantothenate <=> ADP + D-4'-Phosphopantothenate (R03018, EC 2.7.1.33). Catalysed by type III pantothenate kinase: LS684_00410.
2. D-4'-Phosphopantothenate => (R)-4'-Phosphopantothenoyl-L-cysteine. CTP + D-4'-Phosphopantothenate + L-Cysteine <=> CMP + Diphosphate + (R)-4'-Phosphopantothenoyl-L-cysteine (R04231, EC 6.3.2.5). Catalysed by phosphopantothenoylcysteine decarboxylase / phosphopantothenate---cysteine ligase: coaBC (LS684_07965).
3. (R)-4'-Phosphopantothenoyl-L-cysteine => Pantetheine 4'-phosphate. (R)-4'-Phosphopantothenoyl-L-cysteine <=> Pantetheine 4'-phosphate + CO2 (R03269, EC 4.1.1.36). Catalysed by phosphopantothenoylcysteine decarboxylase / phosphopantothenate---cysteine ligase: coaBC.
4. Pantetheine 4'-phosphate <=> Dephospho-CoA. ATP + Pantetheine 4'-phosphate <=> Diphosphate + Dephospho-CoA (R03035, EC 2.7.7.3). Catalysed by pantetheine-phosphate adenylyltransferase: coaD (LS684_07610).
5. Dephospho-CoA => CoA. ATP + Dephospho-CoA <=> ADP + CoA (R00130, EC 2.7.1.24). Catalysed by dephospho-CoA kinase: coaE (LS684_15980).

[Reaction sequence 3]
1. Uracil <=> 5,6-Dihydrouracil. 5,6-Dihydrouracil + NAD+ <=> Uracil + NADH + H+ (R00977, EC 1.3.1.1). Catalysed by dihydropyrimidine dehydrogenase (NAD+) subunit PreT: LS684_20790; dihydropyrimidine dehydrogenase (NAD+) subunit PreA: preA (LS684_20795).
2. 5,6-Dihydrouracil => 3-Ureidopropionate. 5,6-Dihydrouracil + H2O <=> 3-Ureidopropionate (R02269, EC 3.5.2.2). Catalysed by dihydropyrimidinase: hydA (LS684_20800).
3. 3-Ureidopropionate => beta-Alanine. 3-Ureidopropionate + H2O <=> beta-Alanine + CO2 + Ammonia (R00905, EC 3.5.1.6). Catalysed by beta-ureidopropionase: LS684_20785.
4. New starting compound: Thymine => (R)-5,6-Dihydrothymine. (R)-5,6-Dihydrothymine + NAD+ <=> Thymine + NADH + H+ (R11026, EC 1.3.1.1). Catalysed by dihydropyrimidine dehydrogenase (NAD+) subunit PreT: LS684_20790; dihydropyrimidine dehydrogenase (NAD+) subunit PreA: preA.
5. (R)-5,6-Dihydrothymine => (R)-3-Ureidoisobutyrate. (R)-5,6-Dihydrothymine + H2O <=> (R)-3-Ureidoisobutyrate (R03055, EC 3.5.2.2). Catalysed by dihydropyrimidinase: hydA.
6. (R)-3-Ureidoisobutyrate => (R)-3-Amino-2-methylpropanoate. (R)-3-Ureidoisobutyrate + H2O <=> (R)-3-Amino-2-methylpropanoate + CO2 + Ammonia (R04666, EC 3.5.1.6). Catalysed by beta-ureidopropionase: LS684_20785.

[Further reactions]
- 3-Aminopropanal => beta-Alanine. 3-Aminopropanal + NAD+ + H2O <=> beta-Alanine + NADH + H+ (R00904, EC 1.2.1.3). Catalysed by aldehyde dehydrogenase (NAD+): LS684_10745.
- CoA + Apo-[acyl-carrier protein] => Acyl-carrier protein + Adenosine 3',5'-bisphosphate. CoA + Apo-[acyl-carrier protein] <=> Adenosine 3',5'-bisphosphate + Acyl-carrier protein (R01625, EC 2.7.8.7). Catalysed by holo-[acyl-carrier protein] synthase: acpS (LS684_01525).
- Pyruvate => (S)-2-Acetolactate. (S)-2-Acetolactate + CO2 <=> 2 Pyruvate (R00226, EC 2.2.1.6). Catalysed by acetolactate synthase I/II/III large subunit: ilvB (LS684_15685), LS684_18140; acetolactate synthase I/III small subunit: ilvN (LS684_15680).
- (S)-2-Acetolactate => (R)-2,3-Dihydroxy-3-methylbutanoate. (R)-2,3-Dihydroxy-3-methylbutanoate + NADP+ <=> (S)-2-Acetolactate + NADPH + H+ (R04439, EC 1.1.1.86). Catalysed by ketol-acid reductoisomerase: ilvC (LS684_15675).
- (R)-2,3-Dihydroxy-3-methylbutanoate => 3-Methyl-2-oxobutanoic acid. (R)-2,3-Dihydroxy-3-methylbutanoate <=> 3-Methyl-2-oxobutanoic acid + H2O (R04441, EC 4.2.1.9). Catalysed by dihydroxy-acid dehydratase: ilvD (LS684_12720).
- Pantetheine => Pantetheine 4'-phosphate. ATP + Pantetheine <=> ADP + Pantetheine 4'-phosphate (R02971, EC 2.7.1.33). Catalysed by type III pantothenate kinase: LS684_00410.
- N-((R)-Pantothenoyl)-L-cysteine => (R)-4'-Phosphopantothenoyl-L-cysteine. ATP + N-((R)-Pantothenoyl)-L-cysteine <=> ADP + (R)-4'-Phosphopantothenoyl-L-cysteine (R04391, EC 2.7.1.33). Catalysed by type III pantothenate kinase: LS684_00410.

[Compounds on the reference map, across all species]
CoA; Pyruvate; L-Aspartate; Adenosine 3',5'-bisphosphate; L-Cysteine; beta-Alanine; Uracil; 3-Methyl-2-oxobutanoic acid; L-Valine; Acyl-carrier protein; 5,6-Dihydrouracil; (R)-Pantoate; Spermine; Pantetheine; Pantothenate; Dephospho-CoA; 2-Dehydropantoate; (R)-4-Dehydropantoate; (R)-3,3-Dimethylmalate; Pantetheine 4'-phosphate; 3-Ureidopropionate; D-4'-Phosphopantothenate; Apo-[acyl-carrier protein]; N-((R)-Pantothenoyl)-L-cysteine; (R)-2,3-Dihydroxy-3-methylbutanoate; (R)-4'-Phosphopantothenoyl-L-cysteine; 3-Aminopropanal; Pantothenol; (S)-2-Acetolactate; (R)-4-Phosphopantoate

Name of this pathway: Pantothenate and CoA biosynthesis - Cytobacillus spongiae
KEGG pathway cspg00770
Class: Metabolism > Metabolism of cofactors and vitamins

[Modules complete in this genome]
- Valine/isoleucine biosynthesis, pyruvate => valine / 2-oxobutanoate => isoleucine (M00019)
- Pyrimidine degradation, uracil => beta-alanine, thymine => 3-aminoisobutanoate (M00046)
- Pantothenate biosynthesis, valine/L-aspartate => pantothenate (M00119)
- Coenzyme A biosynthesis, pantothenate => CoA (M00120)

[Related pathways]
- Glycolysis / Gluconeogenesis; Pyrimidine metabolism; Alanine, aspartate and glutamate metabolism; Cysteine and methionine metabolism; Arginine and proline metabolism; beta-Alanine metabolism; Propanoate metabolism
